Gut microbiome atlas model msp_0440: Glycerolipid metabolism
Organism: unclassified Roseburia (metagenomic species pangenome msp_0440)
13 reactions.
The model file names no subsystems; reactions are grouped by the subsystem or pathway that their identifiers have in BiGG, VMH, KEGG or MetaCyc, so a group may be only a fragment of its pathway.

- NADH + H+ + Glycerone => NAD + Glycerol in the cytosol. Glycerol:NAD+ oxidoreductase (EC 1.1.1.6), no gene assigned.
- ATP + Glycerol => ADP + Glycerol-3-phosphate in the cytosol. ATP:glycerol 3-phosphotransferase (EC 2.7.1.30), no gene assigned.
- Glycerol-3-phosphate + Acyl-CoA => CoA + 1-Acyl-sn-glycerol 3-phosphate in the cytosol. acyl-CoA:sn-glycerol-3-phosphate 1-O-acyltransferase (EC 2.3.1.15), no gene assigned.
- 1-Acyl-sn-glycerol 3-phosphate + Acyl-CoA => CoA + 1,2-diacyl-sn-glycerol 3-phosphate in the cytosol. 1-acylglycerol-3-phosphate O-acyltransferase (EC 2.3.1.51), no gene assigned.
- NADH + H+ + D-Glyceraldehyde => NAD + Glycerol in the cytosol. Glycerol:NAD+ oxidoreductase (EC 1.1.1.1, 1.1.1.2, 1.1.1.21, 1.1.1.72), no gene assigned.
- NADPH + H+ + D-Glyceraldehyde => NADP + Glycerol in the cytosol. Glycerol:NADP+ oxidoreductase (EC 1.1.1.1, 1.1.1.2, 1.1.1.21, 1.1.1.72), no gene assigned.
- H2O + Glyceride => Carboxylic acid + H+ + Glycerol in the cytosol. Glycerol-ester acylhydrolase (EC 3.1.1.23, 3.1.1.79), no gene assigned.
- H2O + NAD + D-Glyceraldehyde => NADH + 2 H+ + Glycerate in the cytosol. D-Glyceraldehyde:NAD+ oxidoreductase (EC 1.2.1.3), no gene assigned.
- NADH + H+ + 3-Hydroxypropanal => NAD + 1,3-Propanediol in the cytosol. propane-1,3-diol:NAD+ 1-oxidoreductase (EC 1.1.1.202), no gene assigned.
- Phosphatidylglycerol + Diglucosyl-diacylglycerol <=> 1,2-Diacyl-sn-glycerol + Glycerophosphoglycoglycerolipid in the cytosol. Phosphatidylglycerol:membrane-derived-oligosaccharide-D-glucose (EC 2.7.8.20), no gene assigned.
- ATP + 1,2-Diacyl-sn-glycerol => ADP + 1,2-diacyl-sn-glycerol 3-phosphate in the cytosol. ATP:1,2-diacylglycerol 3-phosphotransferase (EC 2.7.1.107), no gene assigned.
- UDP-glucose + 1,2-Diacyl-sn-glycerol <=> UDP + Glcbeta1->3acyl2Gro in the cytosol. UDPglucose:1,2-diacylglycerol 3-D-glucosyltransferase (EC 2.4.1.157), no gene assigned.
- H2O + DGDG => Galactose + MGDG in the cytosol. Digalactosyl-diacylglycerol galactohydrolase (EC 3.2.1.22), no gene assigned.